Pathway: Glycolysis / Gluconeogenesis - Hankyongella ginsenosidimutans
KEGG pathway hgn00010
Organism: Hankyongella ginsenosidimutans (Prokaryotes > Bacteria > Alphaproteobacteria > Hankyongella)
Projected from a reference pathway through KEGG orthologs, so not all of it need apply to this organism.
Only part of this genome's gene assignments is listed here.
Class: Metabolism > Carbohydrate metabolism

Glycolysis is the process of converting glucose into pyruvate and generating small amounts of ATP (energy) and NADH (reducing power). It is a central pathway that produces important precursor metabolites: six-carbon compounds of glucose-6P and fructose-6P and three-carbon compounds of glycerone-P, glyceraldehyde-3P, glycerate-3P, phosphoenolpyruvate, and pyruvate. Acetyl-CoA, another important precursor metabolite, is produced by oxidative decarboxylation of pyruvate. When the enzyme genes of this pathway are examined in completely sequenced genomes, the reaction steps of three-carbon compounds from glycerone-P to pyruvate form a conserved core module, which is found in almost all organisms and which sometimes contains operon structures in bacterial genomes. Gluconeogenesis is a synthesis pathway of glucose from noncarbohydrate precursors. It is essentially a reversal of glycolysis with minor variations of alternative paths.

Reactions:
* 3-Phospho-D-glycerate <=> 2-Phospho-D-glycerate. 2-Phospho-D-glycerate <=> 3-Phospho-D-glycerate (R01518, EC 5.4.2.11). Catalysed by 2,3-bisphosphoglycerate-dependent phosphoglycerate mutase: gpmA (E6W36_09720).
* Acetate => Acetyl-CoA. ATP + Acetate + CoA <=> AMP + Diphosphate + Acetyl-CoA (R00235, EC 6.2.1.1). Catalysed by acetyl-CoA synthetase: acs (E6W36_09830).
